Riboflavin metabolism in Pectobacterium wasabiae (strain WPP163)
Subsystem of Path2Models BMID000000141064, a genome-scale metabolic model of Pectobacterium wasabiae (strain WPP163). It holds 12 reactions and 8 genes.
The model assigns no subsystems; reactions are grouped by the KEGG pathway of their KEGG reaction, so a group may be only a fragment of its pathway. Arrows are two-way because the pipeline did not curate directions.

- H(+) + ATP + flavin mononucleotide ⇌ diphosphate(3-) + FAD in the intracellular. ATP:FMN adenylyltransferase (EC 2.7.7.2), encoded by Pecwa_3847.
- 3 H2O + GTP ⇌ 2 H(+) + diphosphate(3-) + formate + 2,5-diamino-4-hydroxy-6-(5-phosphonatoribosylamino)pyrimidine(3-) in the intracellular. GTP 7,8-8,9-dihydrolase (diphosphate-forming) (EC 3.5.4.25), encoded by Pecwa_2653.
- H(+) + H2O + 2,5-diamino-4-hydroxy-6-(5-phosphonatoribosylamino)pyrimidine(3-) ⇌ NH4(+) + 5-amino-6-(5-phospho-D-ribosylamino)uracil in the intracellular. 2,5-Diamino-6-hydroxy-4-(5-phosphoribosylamino)-pyrimidine 2-aminohydrolase (EC 3.5.4.26), encoded by Pecwa_3285.
- H(+) + 5-amino-6-(5-phospho-D-ribosylamino)uracil + NADPH ⇌ 5-amino-6-(5-phospho-D-ribitylamino)uracil + NADP(+) in the intracellular. 5-amino-6-(5-phosphoribitylamino)uracil:NADP+ 1'-oxidoreductase (EC 1.1.1.193), encoded by Pecwa_3285.
- 2 H(+) + flavin mononucleotide + NADPH ⇌ FMNH2 + NADP(+) in the intracellular. FMNH2:NADP+ oxidoreductase (EC 1.5.1.-, 1.5.1.29, 1.5.1.38, 1.5.1.39), encoded by Pecwa_4237.
- 2 H(+) + NADH(2-) + flavin mononucleotide ⇌ FMNH2 + NAD(+) in the intracellular. FMNH2:NAD+ oxidoreductase (EC 1.5.1.-, 1.5.1.29, 1.5.1.39, 1.5.1.41, 1.5.1.42), encoded by Pecwa_4237.
- H(+) + 1-deoxy-L-glycero-tetrulose 4-phosphate + formate ⇌ D-ribulose 5-phosphate(2-) in the intracellular. D-ribulose 5-phosphate formate-lyase (L-3,4-dihydroxybutan-2-one 4-phosphate-forming) (EC 4.1.99.12), encoded by Pecwa_1018.
- H2O + flavin mononucleotide ⇌ riboflavin + phosphate in the intracellular. riboflavin-5-phosphate phosphohydrolase (acid optimum) (EC 3.1.3.-, 3.1.3.2), encoded by Pecwa_4189.
- H(+) + flavin mononucleotide + ADP ⇌ riboflavin + ATP in the intracellular. ATP:riboflavin 5'-phosphotransferase (EC 2.7.1.26), encoded by Pecwa_3847.
- H(+) + riboflavin + 5-amino-6-(D-ribitylamino)uracil ⇌ H(+) + 2 6,7-dimethyl-8-(1-D-ribityl)lumazine in the intracellular. 6,7-Dimethyl-8-(1-D-ribityl)lumazine:6,7-dimethyl-8-(1-D-ribityl)lumazine 2,3-butanediyltransferase (EC 2.5.1.9), encoded by Pecwa_2674.
- H(+) + 6,7-dimethyl-8-(1-D-ribityl)lumazine + 2 H2O + phosphate ⇌ H(+) + 1-deoxy-L-glycero-tetrulose 4-phosphate + 5-amino-6-(D-ribitylamino)uracil in the intracellular. 5-amino-6-(D-ribitylamino)uracil butanedionetransferase (EC 2.5.1.78, 2.5.1.9), encoded by Pecwa_3284.
- H(+) + CDP + flavin mononucleotide ⇌ riboflavin + CTP(3-) in the intracellular. CTP:riboflavin 5'-phosphotransferase (EC 2.7.1.161), encoded by Pecwa_3847.

Genes: Pecwa_1018, Pecwa_3847, Pecwa_4189, Pecwa_2653, Pecwa_3285, Pecwa_3284, Pecwa_2674, Pecwa_4237